Pathway: Lysine degradation - Candidatus Nitrososphaera gargensis
KEGG pathway nga00310
Organism: Candidatus Nitrososphaera gargensis (Prokaryotes > Archaea > Nitrososphaerota > Nitrososphaera)
The steps and any description are KEGG's general ones. This genome's genes are matched to them by orthology.
Class: Metabolism > Amino acid metabolism

Reactions
* 5-Oxopentanoate <=> Glutarate. 5-Oxopentanoate + NAD+ + H2O <=> Glutarate + NADH + H+ (R02401, EC 1.2.1.20). Catalysed by succinate-semialdehyde dehydrogenase / glutarate-semialdehyde dehydrogenase: gabD (Ngar_c26830).
* (S)-2-Hydroxyglutarate => 2-Oxoglutarate. (S)-2-Hydroxyglutarate + Quinone <=> 2-Oxoglutarate + Hydroquinone (R12217, EC 1.1.5.13). Catalysed by (S)-2-hydroxyglutarate dehydrogenase: Ngar_c34130.
* Acetoacetyl-CoA => Acetyl-CoA. 2 Acetyl-CoA <=> CoA + Acetoacetyl-CoA (R00238, EC 2.3.1.9). Catalysed by acetyl-CoA C-acetyltransferase: Ngar_c00180, Ngar_c17490.
